EMBL GEMs Bauldia litoralis ATCC 35022: Fatty acid activation
Organism: Bauldia litoralis ATCC 35022
5 reactions and 4 genes.
The model file names no subsystems; reactions are grouped by the subsystem or pathway that their identifiers have in BiGG, VMH, KEGG or MetaCyc, so a group may be only a fragment of its pathway.

- ATP + CoA + Hexadecanoate (n-C16:0) → AMP + Palmitoyl-CoA (n-C16:0CoA) + Diphosphate in the cytosol. Fatty acid  CoA ligase  hexadecanoate (EC 6.2.1.3), encoded by WP_090874457.1 or WP_090877495.1 or WP_090880306.1 or WP_090881054.1.
- ATP + CoA + Hexadecenoate (n-C16:1) → AMP + Hexadecenoyl-CoA (n-C16:1CoA) + Diphosphate in the cytosol. Fatty acid  CoA ligase  hexadecenoate, encoded by WP_090874457.1 or WP_090877495.1 or WP_090880306.1.
- ATP + CoA + Octadecanoate (n-C18:0) → AMP + Diphosphate + Stearoyl-CoA (n-C18:0CoA) in the cytosol. Fatty acid  CoA ligase  octadecanoate (EC 6.2.1.3), encoded by WP_090877495.1.
- ATP + CoA + Octadecenoate (n-C18:1) → AMP + Octadecenoyl-CoA (n-C18:1CoA) + Diphosphate in the cytosol. Fatty acid  CoA ligase  octadecenoate, encoded by WP_090874457.1 or WP_090877495.1 or WP_090880306.1.
- ATP + CoA + Octanoate (n-C8:0) → AMP + Octanoyl-CoA (n-C8:0CoA) + Diphosphate in the cytosol. Fatty-acid--CoA ligase (octanoate) (EC 6.2.1.3), encoded by WP_090877495.1.